A KEGG organism pathway
Organism: Stakelama saccharophila (Prokaryotes > Bacteria > Alphaproteobacteria > Stakelama)
Derived from the reference map by orthology, which does not show that the pathway is active here.
Only part of this genome's gene assignments is listed here.

Reaction sequence 1:
1) L-Serine <=> O-Acetyl-L-serine. L-Serine + Acetyl-CoA <=> O-Acetyl-L-serine + CoA (R00586, EC 2.3.1.30). Catalysed by serine O-acetyltransferase: epsC (RPR59_11365).
2) O-Acetyl-L-serine + Hydrogen sulfide => L-Cysteine. O-Acetyl-L-serine + Hydrogen sulfide <=> L-Cysteine + Acetate (R00897, EC 2.5.1.47). Catalysed by cysteine synthase: cysK (RPR59_10110).

Reaction sequence 2 (genes listed for only part of it):
1) L-Methionine => S-Adenosyl-L-methionine. Orthophosphate + Diphosphate + S-Adenosyl-L-methionine <=> ATP + L-Methionine + H2O (R00177, EC 2.5.1.6). Catalysed by S-adenosylmethionine synthetase: metK (RPR59_05475).
2) S-Adenosyl-L-methionine => S-Adenosyl-L-homocysteine. Reaction R04858.
3) S-Adenosyl-L-homocysteine => L-Homocysteine. S-Adenosyl-L-homocysteine + H2O <=> Adenosine + L-Homocysteine (R00192, EC 3.13.2.1). Catalysed by adenosylhomocysteinase: ahcY (RPR59_09690).
4) L-Serine + L-Homocysteine => L-Cystathionine. Reaction R01290.

Further reactions:
- 5'-Methylthioadenosine => S-Methyl-5-thio-D-ribose 1-phosphate. 5'-Methylthioadenosine + Orthophosphate <=> Adenine + S-Methyl-5-thio-D-ribose 1-phosphate (R01402, EC 2.4.2.28). Catalysed by purine-nucleoside/S-methyl-5'-thioadenosine phosphorylase / adenosine deaminase: pgeF (RPR59_05680).
- 4-Phospho-L-aspartate => L-Aspartate 4-semialdehyde. L-Aspartate 4-semialdehyde + Orthophosphate + NADP+ <=> 4-Phospho-L-aspartate + NADPH + H+ (R02291, EC 1.2.1.11). Catalysed by aspartate-semialdehyde dehydrogenase: RPR59_09725.
- L-Cystathionine => L-Homocysteine. L-Cystathionine + H2O <=> L-Homocysteine + Ammonia + Pyruvate (R01286, EC 4.4.1.13). Catalysed by cysteine-S-conjugate beta-lyase: metC (RPR59_02545).
- L-Homocysteine => L-Methionine. 5-Methyltetrahydropteroyltri-L-glutamate + L-Homocysteine <=> Tetrahydropteroyltri-L-glutamate + L-Methionine (R04405, EC 2.1.1.14). Catalysed by 5-methyltetrahydropteroyltriglutamate--homocysteine methyltransferase: metE (RPR59_07425).
- (S)-2-Aminobutanoate => gamma-L-Glutamyl-L-2-aminobutyrate. ATP + L-Glutamate + (S)-2-Aminobutanoate <=> ADP + Orthophosphate + gamma-L-Glutamyl-L-2-aminobutyrate (R10993, EC 6.3.2.2). Catalysed by glutamate---cysteine ligase: RPR59_01485.
- L-Cysteine <=> Pyruvate. L-Cysteine + H2O <=> Hydrogen sulfide + Pyruvate + Ammonia (R00782, EC 4.4.1.13). Catalysed by cysteine-S-conjugate beta-lyase: metC.
- Mercaptopyruvate => Pyruvate. Mercaptopyruvate + Thioredoxin <=> Hydrogen sulfide + Pyruvate + Thioredoxin disulfide (R03105, EC 2.8.1.2). Catalysed by thiosulfate/3-mercaptopyruvate sulfurtransferase: sseA (RPR59_02540).
- L-Cystine => Thiocysteine. L-Cystine + H2O <=> Pyruvate + Ammonia + Thiocysteine (R02408, EC 4.4.1.13). Catalysed by cysteine-S-conjugate beta-lyase: metC.
- 3-Phosphonooxypyruvate <=> 3-Phospho-D-glycerate. 3-Phospho-D-glycerate + NAD+ <=> 3-Phosphonooxypyruvate + NADH + H+ (R01513, EC 1.1.1.95). Catalysed by D-3-phosphoglycerate dehydrogenase / 2-oxoglutarate reductase: serA (RPR59_01420).
- O-Phospho-L-serine => L-Cysteine. O-Phospho-L-serine + Hydrogen sulfide <=> L-Cysteine + Orthophosphate (R07274, EC 2.5.1.47). Catalysed by cysteine synthase: cysK.
- (2R)-3-Sulfolactate <=> 3-Sulfopyruvate. (2R)-3-Sulfolactate + NAD+ <=> 3-Sulfopyruvate + NADH + H+ (R07136, EC 1.1.1.37). Catalysed by malate dehydrogenase: mdh (RPR59_04010).

This pathway is Cysteine and methionine metabolism - Stakelama saccharophila.
KEGG pathway ssaa00270
Class: Metabolism > Amino acid metabolism

Modules complete in this genome:
- Cysteine biosynthesis, serine => cysteine (M00021)
